UMP biosynthesis via salvage pathway in Halapricum desulfuricans

Class: Pyrimidine metabolism. Proteins placed by automatic annotation (unreviewed entries).

Sub-pathway: UMP from uracil
Step 1 of 1: uracil phosphoribosyltransferase (EC 2.4.2.9). Genes: upp (HSR122_3005, A0A897NKN2), upp (HSEST_0435, A0A897NNH6)
  UMP + diphosphate = 5-phospho-alpha-D-ribose 1-diphosphate + uracil [RHEA:13017]
